Pathway: Pantothenate and CoA biosynthesis - Mycoplasmopsis columbinasalis
KEGG pathway mcob00770
Organism: Mycoplasmopsis columbinasalis (Prokaryotes > Bacteria > Mycoplasmatota > Mycoplasmopsis)
Derived from the reference map by orthology, which does not show that the pathway is active here.
Class: Metabolism > Metabolism of cofactors and vitamins

[Reactions]
* Pantetheine 4'-phosphate <=> Dephospho-CoA. ATP + Pantetheine 4'-phosphate <=> Diphosphate + Dephospho-CoA (R03035, EC 2.7.7.3). Catalysed by pantetheine-phosphate adenylyltransferase: ppat (NCTC10184_00481).
* Dephospho-CoA => CoA. ATP + Dephospho-CoA <=> ADP + CoA (R00130, EC 2.7.1.24). Catalysed by dephospho-CoA kinase: coaE (NCTC10184_00576).
* CoA + Apo-[acyl-carrier protein] => Acyl-carrier protein + Adenosine 3',5'-bisphosphate. CoA + Apo-[acyl-carrier protein] <=> Adenosine 3',5'-bisphosphate + Acyl-carrier protein (R01625, EC 2.7.8.7). Catalysed by holo-[acyl-carrier protein] synthase: acpS (NCTC10184_00358).
